# Protein homeostasis > ubiquitin-proteasome system > membrane-associated protein degradation > ER-associated protein degradation (ERAD) > substrate processing > deubiquinating protease (OTU1)

Organism: Medicago truncatula
Source: MapMan bin assignment (PLAZA 5.0)

Genes assigned to this bin (1):
- Medtr2g011420

Identifier: 19.2.4.2.3.3
Parent bin: Protein homeostasis > ubiquitin-proteasome system > membrane-associated protein degradation > ER-associated protein degradation (ERAD) > substrate processing
